Pathway: Cationic antimicrobial peptide (CAMP) resistance - Mixta theicola
KEGG pathway mthi01503
Organism: Mixta theicola (Prokaryotes > Bacteria > Enterobacteria > Mixta)
The steps and any description are KEGG's general ones. This genome's genes are matched to them by orthology.
Class: Human Diseases > Drug resistance: antimicrobial

Cationic antimicrobial peptides (CAMPs) play an important role in host defense against microbial infection and are key components of the innate immune response. These are found among all classes of life ranging from prokaryotes to humans. In addition to the natural peptides, thousands of synthetic variants have been produced. CAMPs weaken the integrity of the bacterial inner and outer membranes and subsequently kill bacterial cells. On the other hand, bacteria have developed a number of mechanisms against CAMPs. These resistance mechanisms include decreased affinity to CAMPs by substitution of anionic cell surface constituents with cationic molecules; biosynthesis and crosslinking of cell envelope components; external trapping mechanisms that bind or neutralize the CAMPs by direct secretion of proteins, or the release of CAMPs binding molecules from the host cell surface; membrane efflux pumps; and production of peptidases.

Interactions and regulation (reference wiring, genes placed by orthology)
  Key: -> activation, -| inhibition, => induced expression, =| repressed expression, --- binding, -+- dissociation, ..> indirect effect, -/- lost interaction, ... state change.
  C18G peptide -> phoQ
  phoQ -> phoP
  prtC -| LL-37
  basS -> basR
  basR => eptA
  sapA --- sapB
  cpxA_2 -> cpxR
  cpxR => amiC/amiB; ycfS/ybiS; degP; dsbA; ppiA; marA
  marA => acrA; acrB_2; tolC_1/tolC_3
  sapD_1 --- sapB
  sapF --- sapC
  acrA --- acrB_2
  the complex of acrA + acrB_2 --- tolC_1/tolC_3
  lpxA -> KDO2-lipid A

Genes
  phoQ (C7M52_01819): Virulence sensor histidine kinase PhoQ [K07637; EC 2.7.13.3]
  phoP (C7M52_01818): Transcriptional regulatory protein PhoP [K07660]
  eptB (C7M52_03366): Kdo(2)-lipid A phosphoethanolamine 7''-transferase [K12975; EC 2.7.8.42]
  basS (C7M52_02989): Sensor protein BasS [K07643; EC 2.7.13.3]
  basR (C7M52_02988): Transcriptional regulatory protein BasR [K07771]
  eptA (C7M52_01570): Phosphoethanolamine transferase EptA [K03760; EC 2.7.8.43]
  sapA (C7M52_01362): Peptide transport periplasmic protein SapA [K19226]
  sapB (C7M52_01361): Putrescine export system permease protein SapB [K19227]
  sapC (C7M52_01360): Peptide transport system permease protein SapC [K19228]
  sapD_1 (C7M52_01359): Putrescine export system ATP-binding protein SapD [K19229]
  sapF (C7M52_01358): Peptide transport system ATP-binding protein SapF [K19230]
  prtC (C7M52_01776): Serralysin C [K01406; EC 3.4.24.40]
  cpxA_2 (C7M52_03671): Sensor histidine kinase CpxA [K07640; EC 2.7.13.3]
  cpxR (C7M52_03672): Transcriptional regulatory protein CpxR [K07662]
  amiC (C7M52_00284): N-acetylmuramoyl-L-alanine amidase AmiC [K01448; EC 3.5.1.28]
  amiB (C7M52_04033): N-acetylmuramoyl-L-alanine amidase AmiB [K01448; EC 3.5.1.28]
  ycfS (C7M52_01587): putative L,D-transpeptidase YcfS [K19236]
  ybiS (C7M52_02107): putative L,D-transpeptidase YbiS [K19236]
  degP (C7M52_02595): Periplasmic serine endoprotease DegP [K04771; EC 3.4.21.107]
  dsbA (C7M52_03606): Thiol:disulfide interchange protein DsbA [K03673; EC 1.8.4.15]
  ppiA (C7M52_03158): Peptidyl-prolyl cis-trans isomerase A [K03767; EC 5.2.1.8]
  marA (C7M52_01419): Multiple antibiotic resistance protein MarA [K13632]
  acrA (C7M52_02313): Multidrug efflux pump subunit AcrA [K03585]
  acrB_2 (C7M52_02314): Multidrug efflux pump subunit AcrB [K18138]
  tolC_1 (C7M52_00105): Outer membrane protein TolC [K12340]
  tolC_3 (C7M52_03557): Outer membrane protein TolC [K12340]
  lpxA (C7M52_02577): Acyl-[acyl-carrier-protein]--UDP-N-acetylglucosamine O-acyltransferase [K00677; EC 2.3.1.129]

Related pathways
  Amino sugar and nucleotide sugar metabolism; Lipopolysaccharide biosynthesis; Two-component system
